Porphyrin and chlorophyll metabolism in Chlorella ohadii
Subsystem of Chlorella Ohadii GEM (fayazsoleymani/c_ohadii_GEM), a genome-scale metabolic model of Chlorella ohadii. It holds 20 reactions and 9 genes.
The model file names no subsystems; reactions are grouped by the subsystem or pathway that their identifiers have in BiGG, VMH, KEGG or MetaCyc, so a group may be only a fragment of its pathway.

1. ferroxidase, EC 1.16.3.1
   4 H+ [extracellular] + oxygen [extracellular] + 4 Fe2+ [extracellular] + 2.68282e-05 prot_KAI7843213.1 [0] => 4 Fe3+ [extracellular] + 2 H2O [extracellular]
   Genes: KAI7839200.1

2. uroporphyrinogen-III C-methyltransferase, EC 2.1.1.107
   uroporphyrinogen-III [mitochondrion] + 2 S-adenosyl-L-methionine [mitochondrion] + 4.84316e-05 prot_KAI7839845.1 [0] => precorrin-2 [mitochondrion] + H+ [mitochondrion] + 2 S-adenosyl-L-homocysteine [mitochondrion]
   Genes: KAI7839770.1

3. protochlorophyllide oxidoreductase, EC 1.3.1.33
   H+ [endoplasmicReticulum] + NADPH [endoplasmicReticulum] + hn [endoplasmicReticulum] + protochlorophyllide a [endoplasmicReticulum] + 0.000187806 prot_KAI7843663.1 [0] => NADP+ [endoplasmicReticulum] + chlorophyllide a [endoplasmicReticulum]
   Genes: KAI7840751.1

4. cobinamide adenosyltransferase, EC 2.5.1.17
   2 cob(II)inamide + Reduced-Flavoproteins + 2 ATP => 2 adenosylcobinamide + Oxidized-Flavoproteins + 2 triphosphate + 2 H+  (endoplasmicReticulum)
   Genes: KAI7843305.1

5. pheophorbide-a,NADPH:oxygen oxidoreductase (biladiene-forming), EC 1.14.15.17
   pheophorbide a [chloroplast] + 2 H+ [chloroplast] + oxygen [chloroplast] + 2 Reduced-ferredoxins [chloroplast] + 0.00012935 prot_KAI7835473.1 [0] => red chlorophyll catabolite [chloroplast] + 2 Oxidized-ferredoxins [chloroplast]
   Genes: KAI7840725.1

6. rxn02265
   preuroporphyrinogen => H2O + uroporphyrinogen-I  (cytoplasm)

7. uroporphyrinogen-I decarboxylase;uroporphyrinogen I decarboxylase;uroporphyrinogen decarboxylase_peroxisome, EC 4.1.1.37
   4 H+ [peroxisome] + uroporphyrinogen-I [peroxisome] => pmet_RXN-10642 [0]
   Genes: KAI7842067.1 or KAI7842066.1 or KAI7840333.1

8. 3,8-divinyl protochlorophyllide a 8-vinyl-reductase (NADPH);3,8-divinyl protochlorophyllide 8-vinyl reductase, EC 1.3.1.75
   NADP+ [mitochondrion] + monovinyl protochlorophyllide a [mitochondrion] + 0.000128671 prot_KAI7844367.1 [0] => H+ [mitochondrion] + NADPH [mitochondrion] + Divinylprotochlorophyllide [mitochondrion]
   Genes: KAI7839258.1 Closed in the default model.

9. 7-hydroxychlorophyllide-a:NAD+ oxidoreductase
   3.9459e-05 prot_KAI7837531.1 [0] + pmet_R08914 [0] => chlorophyllide b [chloroplast] + H+ [chloroplast] + NADH [chloroplast]

10. 7-hydroxychlorophyllide-a:NAD+ oxidoreductase
   4.23762e-05 prot_KAI7837532.1 [0] + pmet_R08914 [0] => chlorophyllide b [chloroplast] + H+ [chloroplast] + NADH [chloroplast]

11. 7-hydroxychlorophyllide-a:NAD+ oxidoreductase
   7.30942e-05 prot_KAI7843091.1 [0] + pmet_R08914 [0] => chlorophyllide b [chloroplast] + H+ [chloroplast] + NADH [chloroplast]

12. 7-hydroxychlorophyllide-a:NAD+ oxidoreductase
   2.02882e-05 prot_KAI7844522.1 [0] + pmet_R08914 [0] => chlorophyllide b [chloroplast] + H+ [chloroplast] + NADH [chloroplast]

13. 7-hydroxychlorophyllide-a:NAD+ oxidoreductase
   5.53478e-05 prot_KAI7835635.1 [0] + pmet_R08914 [0] => chlorophyllide b [chloroplast] + H+ [chloroplast] + NADH [chloroplast]

14. 7-hydroxychlorophyllide-a:NAD+ oxidoreductase
   0.000234605 prot_KAI7836103.1 [0] + pmet_R08914 [0] => chlorophyllide b [chloroplast] + H+ [chloroplast] + NADH [chloroplast]

15. 7-hydroxychlorophyllide-a:NAD+ oxidoreductase
   3.1097e-05 prot_KAI7837531.1 [0] + pmet_R08914 [boundary] =>

16. 7-hydroxychlorophyllide-a:NAD+ oxidoreductase
   2.9647e-05 prot_KAI7837532.1 [0] + pmet_R08914 [boundary] =>

17. 7-hydroxychlorophyllide-a:NAD+ oxidoreductase
   5.71025e-05 prot_KAI7843091.1 [0] + pmet_R08914 [boundary] =>

18. 7-hydroxychlorophyllide-a:NAD+ oxidoreductase
   1.41939e-05 prot_KAI7844522.1 [0] + pmet_R08914 [boundary] =>

19. 7-hydroxychlorophyllide-a:NAD+ oxidoreductase
   4.62945e-05 prot_KAI7835635.1 [0] + pmet_R08914 [boundary] =>

20. 7-hydroxychlorophyllide-a:NAD+ oxidoreductase
   0.000190475 prot_KAI7836103.1 [0] + pmet_R08914 [boundary] =>

Genes: KAI7839200.1, KAI7839770.1, KAI7840751.1, KAI7843305.1, KAI7840725.1, KAI7842067.1, KAI7842066.1, KAI7840333.1, KAI7839258.1